# Glycerophospholipid metabolism - Mucilaginibacter aureus
KEGG pathway maue00564
Organism: Mucilaginibacter aureus (Prokaryotes > Bacteria > Bacteroidota > Mucilaginibacter)
Genes are placed on KEGG's reference pathway by orthology. The organism may not use every step.
Only part of this genome's gene assignments is listed here.
Class: Metabolism > Lipid metabolism

## Reactions
* Phosphatidylglycerol => Cardiolipin. 2 Phosphatidylglycerol <=> Cardiolipin + Glycerol (R07390, EC 2.7.8.-). Catalysed by cardiolipin synthase A/B: cls (ACFGVR_17595).
